AMP biosynthesis via de novo pathway in Novosphingobium guangzhouense

Class: Purine metabolism. Proteins placed by automatic annotation (unreviewed entries).

Sub-pathway: AMP from IMP
Step 1 of 2: adenylosuccinate synthase (EC 6.3.4.4). Genes: purA (A8V01_02995, A0A2K2G676)
  IMP + L-aspartate + GTP = N(6)-(1,2-dicarboxyethyl)-AMP + GDP + phosphate + 2 H(+) [RHEA:15753]
Step 2 of 2: adenylosuccinate lyase (EC 4.3.2.2). Genes: A8V01_19645 (A0A2K2G0W3)
  (2S)-2-[5-amino-1-(5-phospho-beta-D-ribosyl)imidazole-4-carboxamido]succinate = 5-amino-1-(5-phospho-beta-D-ribosyl)imidazole-4-carboxamide + fumarate [RHEA:23920]
  N(6)-(1,2-dicarboxyethyl)-AMP = fumarate + AMP [RHEA:16853]
